MapMan bin: RNA processing > pre-mRNA splicing > U2-type-intron-specific major spliceosome > U5 small nuclear ribonucleoprotein particle (snRNP) > protein factor (U5-15kDa/YLS8)
Species: Setaria italica
Database: MapMan bin assignment (PLAZA 5.0)
Identifier: 16.2.1.4.1
Parent bin: RNA processing > pre-mRNA splicing > U2-type-intron-specific major spliceosome > U5 small nuclear ribonucleoprotein particle (snRNP)

Genes assigned to this bin (3):
- Seita.3G012600
- Seita.6G144700
- Seita.9G214100
